MapMan bin: Nutrient uptake > metal homeostasis > iron > long-distance iron transport > metal chelator nicotianamine transporter (TCR)
Species: Durio zibethinus
Database: MapMan bin assignment (PLAZA 5.0)
Identifier: 25.4.2.5.3
Parent bin: Nutrient uptake > metal homeostasis > iron > long-distance iron transport

Genes assigned to this bin (4):
- Duzib132G0281
- Duzib248G1057
- Duzib116G0779
- Duzib041G0386
